Organism: Rattus norvegicus (translated from human by orthology)

Regulation collected from pathway and interaction resources:
1. A0A0G2JSI8 regulates transcription of [this gene product] [HTRIdb; PMID 20610535]
2. Foxp3 regulates transcription of [this gene product] [HTRIdb; PMID 20554955]
3. Binding partners, no direction known: Set [HINT, InnateDB; PMID 17008916, 19059912, 20876349]; Setsip [HINT, InnateDB; PMID 17008916, 19059912, 20876349]

Target: A6I5R1
Identifier: A6I5R1